LOC106295113 targets
Brassica oleracea, PlantRegMap

Product: protein FAR-RED ELONGATED HYPOCOTYL 3
Method: promoter motif matches that lie in conserved elements or pass the FunTFBS conservation filter

Targets with a functional binding site (FunTFBS) (218):
LOC106292302, LOC106292681, LOC106294400, LOC106294468, LOC106294618, LOC106294633, LOC106294671, LOC106295257, LOC106295311, LOC106295638, LOC106295870, LOC106295937, LOC106296048, LOC106296111, LOC106296356, LOC106296419, LOC106296519, LOC106296626, LOC106296697, LOC106296718, LOC106296983, LOC106297090, LOC106297908, LOC106298890, LOC106300053,
LOC106300058, LOC106300119, LOC106300129, LOC106300150, LOC106300264, LOC106300357, LOC106300552, LOC106300601, LOC106300795, LOC106301336, LOC106301397, LOC106301514, LOC106301588, LOC106301679, LOC106301822, LOC106303147, LOC106304016, LOC106304651, LOC106305068, LOC106305640, LOC106305881, LOC106306079, LOC106306109, LOC106306129, LOC106306176,
LOC106306250, LOC106306354, LOC106306394, LOC106306788, LOC106306980, LOC106307152, LOC106307183, LOC106307204, LOC106307400, LOC106307516, LOC106307807, LOC106307814, LOC106307818, LOC106307852, LOC106308015, LOC106308216, LOC106309154, LOC106309512, LOC106309639, LOC106309783, LOC106310159, LOC106310320, LOC106310550, LOC106310904, LOC106310938,
LOC106311363, LOC106311668, LOC106311982, LOC106312054, LOC106312163, LOC106312217, LOC106312249, LOC106312253, LOC106312374, LOC106312472, LOC106312484, LOC106312600, LOC106312638, LOC106312639, LOC106312743, LOC106312837, LOC106312906, LOC106313022, LOC106313165, LOC106313212, LOC106313260, LOC106313306, LOC106313519, LOC106313629, LOC106313646,
LOC106313845, LOC106314291, LOC106314779, LOC106315230, LOC106315587, LOC106315623, LOC106315670, LOC106315767, LOC106315776, LOC106316261, LOC106316693, LOC106317290, LOC106317482, LOC106317869, LOC106317875, LOC106317949, LOC106318237, LOC106318508, LOC106318512, LOC106318591, LOC106318692, LOC106318766, LOC106318799, LOC106318805, LOC106318883,
LOC106318890, LOC106319216, LOC106319359, LOC106319970, LOC106320152, LOC106320161, LOC106320712, LOC106320722, LOC106321012, LOC106321546, LOC106322048, LOC106322872, LOC106323138, LOC106323703, LOC106324428, LOC106324848, LOC106325530, LOC106326119, LOC106326402, LOC106326735, LOC106327232, LOC106327646, LOC106327787, LOC106327893, LOC106327927,
LOC106328320, LOC106328469, LOC106328524, LOC106328605, LOC106328732, LOC106328774, LOC106328791, LOC106328921, LOC106328939, LOC106328986, LOC106329336, LOC106329456, LOC106329874, LOC106331032, LOC106331276, LOC106331329, LOC106331389, LOC106331492, LOC106331588, LOC106331656, LOC106332207, LOC106332833, LOC106332877, LOC106333111, LOC106333953,
LOC106334132, LOC106334431, LOC106334679, LOC106334779, LOC106334797, LOC106334840, LOC106335039, LOC106335494, LOC106335777, LOC106335946, LOC106336085, LOC106336502, LOC106336726, LOC106336766, LOC106336795, LOC106336841, LOC106336971, LOC106337409, LOC106337475, LOC106338512, LOC106339541, LOC106339928, LOC106339960, LOC106340232, LOC106340700,
LOC106340878, LOC106341180, LOC106341778, LOC106342518, LOC106342540, LOC106342584, LOC106342609, LOC106342688, LOC106342740, LOC106343132, LOC106343207, LOC106343429, LOC106343489, LOC106343627, LOC106343800, LOC106343986, LOC106344026, TRNAM-CAU

Targets with a motif in a conserved element (471):
LOC106292473, LOC106292498, LOC106292507, LOC106292528, LOC106292574, LOC106292610, LOC106292650, LOC106292659, LOC106292781, LOC106293062, LOC106293089, LOC106293213, LOC106293308, LOC106293860, LOC106294013, LOC106294334, LOC106294486, LOC106294501, LOC106294587, LOC106294776, LOC106294865, LOC106294875, LOC106294913, LOC106295056, LOC106295244,
LOC106295518, LOC106295529, LOC106295530, LOC106295554, LOC106295586, LOC106295905, LOC106295958, LOC106296135, LOC106296136, LOC106296137, LOC106296150, LOC106296268, LOC106296473, LOC106296548, LOC106296590, LOC106296633, LOC106296677, LOC106296692, LOC106296837, LOC106296854, LOC106296929, LOC106297016, LOC106297124, LOC106297194, LOC106297867,
LOC106298218, LOC106298228, LOC106298230, LOC106298320, LOC106298408, LOC106298579, LOC106298587, LOC106298644, LOC106299022, LOC106299064, LOC106299250, LOC106299577, LOC106299644, LOC106299702, LOC106299839, LOC106299933, LOC106299993, LOC106300033, LOC106300162, LOC106300204, LOC106300258, LOC106300336, LOC106300386, LOC106300387, LOC106300393,
LOC106300447, LOC106300557, LOC106300660, LOC106300775, LOC106300797, LOC106300831, LOC106300947, LOC106301050, LOC106301063, LOC106301086, LOC106301200, LOC106301368, LOC106301369, LOC106301450, LOC106301624, LOC106301800, LOC106302188, LOC106302212, LOC106302269, LOC106302632, LOC106303058, LOC106303148, LOC106303450, LOC106303583, LOC106303671,
LOC106303683, LOC106303950, LOC106304104, LOC106304324, LOC106304342, LOC106304367, LOC106304553, LOC106304701, LOC106304850, LOC106305232, LOC106305415, LOC106305679, LOC106305865, LOC106305867, LOC106305953, LOC106306153, LOC106306198, LOC106306205, LOC106306255, LOC106306364, LOC106306466, LOC106306581, LOC106306626, LOC106306650, LOC106306808,
LOC106306885, LOC106306979, LOC106306993, LOC106307094, LOC106307120, LOC106307141, LOC106307176, LOC106307177, LOC106307186, LOC106307308, LOC106307438, LOC106307479, LOC106307633, LOC106307841, LOC106308071, LOC106308096, LOC106308134, LOC106308155, LOC106308323, LOC106308369, LOC106308896, LOC106309003, LOC106309011, LOC106309377, LOC106309580,
LOC106309665, LOC106309692, LOC106309740, LOC106309907, LOC106310066, LOC106310071, LOC106310529, LOC106310625, LOC106310716, LOC106310796, LOC106310969, LOC106311053, LOC106311111, LOC106311412, LOC106311481, LOC106311593, LOC106311696, LOC106311919, LOC106311959, LOC106312107, LOC106312114, LOC106312372, LOC106312416, LOC106312483, LOC106312773,
LOC106312793, LOC106313026, LOC106313064, LOC106313138, LOC106313153, LOC106313258, LOC106313298, LOC106313375, LOC106313407, LOC106313415, LOC106313429, LOC106313512, LOC106313697, LOC106313762, LOC106313784, LOC106313806, LOC106313900, LOC106314048, LOC106314179, LOC106315079, LOC106315451, LOC106315571, LOC106315714, LOC106315774, LOC106315877,
LOC106315932, LOC106315946, LOC106315978, LOC106316090, LOC106316334, LOC106316424, LOC106316492, LOC106316752, LOC106316818, LOC106317125, LOC106317253, LOC106317394, LOC106317405, LOC106317841, LOC106317886, LOC106317911, LOC106317990, LOC106318008, LOC106318116, LOC106318159, LOC106318207, LOC106318265, LOC106318305, LOC106318373, LOC106318428,
LOC106318513, LOC106318623, LOC106318628, LOC106318671, LOC106318729, LOC106318789, LOC106318792, LOC106318794, LOC106318798, LOC106318840, LOC106318844, LOC106318867, LOC106319027, LOC106319313, LOC106319482, LOC106319492, LOC106319666, LOC106319760, LOC106319809, LOC106319887, LOC106320416, LOC106320695, LOC106320817, LOC106320833, LOC106320835,
LOC106320963, LOC106321005, LOC106321067, LOC106322443, LOC106322447, LOC106322525, LOC106322568, LOC106322579, LOC106322594, LOC106322766, LOC106322819, LOC106322847, LOC106322865, LOC106322958, LOC106323285, LOC106323562, LOC106323848, LOC106323920, LOC106323960, LOC106324051, LOC106324351, LOC106324594, LOC106324663, LOC106324781, LOC106324840,
LOC106325040, LOC106325171, LOC106325188, LOC106325255, LOC106325319, LOC106325353, LOC106325432, LOC106325442, LOC106325999, LOC106326312, LOC106326469, LOC106326850, LOC106326887, LOC106326937, LOC106326938, LOC106326948, LOC106327045, LOC106327072, LOC106327103, LOC106327119, LOC106327144, LOC106327163, LOC106327240, LOC106327247, LOC106327327,
LOC106327366, LOC106327515, LOC106327541, LOC106327778, LOC106327839, LOC106327956, LOC106328048, LOC106328123, LOC106328150, LOC106328169, LOC106328196, LOC106328414, LOC106328468, LOC106328538, LOC106328822, LOC106328895, LOC106328909, LOC106329016, LOC106329282, LOC106329382, LOC106329656, LOC106330246, LOC106330436, LOC106330533, LOC106331145,
LOC106331388, LOC106331631, LOC106331726, LOC106331738, LOC106331851, LOC106331956, LOC106331971, LOC106332119, LOC106332129, LOC106332161, LOC106332163, LOC106332390, LOC106332545, LOC106332631, LOC106332752, LOC106332837, LOC106333067, LOC106333147, LOC106333511, LOC106333701, LOC106334440, LOC106334483, LOC106334550, LOC106334584, LOC106334678,
LOC106334694, LOC106334916, LOC106334950, LOC106335027, LOC106335043, LOC106335076, LOC106335080, LOC106335182, LOC106335244, LOC106335287, LOC106335382, LOC106335429, LOC106335470, LOC106335520, LOC106335679, LOC106335686, LOC106335690, LOC106335746, LOC106335768, LOC106335830, LOC106335858, LOC106336006, LOC106336048, LOC106336081, LOC106336152,
LOC106336157, LOC106336304, LOC106336315, LOC106336457, LOC106336490, LOC106336640, LOC106336646, LOC106336648, LOC106336682, LOC106336846, LOC106336855, LOC106336856, LOC106336912, LOC106336990, LOC106337040, LOC106337225, LOC106337253, LOC106337368, LOC106337452, LOC106337453, LOC106337627, LOC106337901, LOC106337966, LOC106337989, LOC106338134,
LOC106338180, LOC106339120, LOC106339496, LOC106339498, LOC106339571, LOC106339617, LOC106339833, LOC106339996, LOC106340175, LOC106340254, LOC106340650, LOC106340690, LOC106340720, LOC106340764, LOC106340857, LOC106340888, LOC106341196, LOC106341343, LOC106341543, LOC106341603, LOC106341630, LOC106341691, LOC106341951, LOC106342039, LOC106342072,
LOC106342142, LOC106342198, LOC106342271, LOC106342272, LOC106342501, LOC106342590, LOC106342626, LOC106342646, LOC106342774, LOC106342811, LOC106342825, LOC106342924, LOC106342951, LOC106342988, LOC106342990, LOC106343016, LOC106343234, LOC106343274, LOC106343314, LOC106343413, LOC106343548, LOC106343717, LOC106343796, LOC106343869, LOC106343897,
LOC106343903, LOC106344034, LOC106344130, LOC106344272, LOC106344957, LOC106344982, nad2, nad4L, orf101c, orf108b, orf115d, rpl5, TRNAD-GUC, TRNAG-UCC, TRNAK-UUU, TRNAL-UAA, TRNAR-ACG, TRNAR-CCU, TRNAR-UCG, TRNAV-AAC, TRNAY-GUA
